Mureine biosynthesis in Duffyella gerundensis AR

Genome GCF_020342335.1 (Gammaproteobacteria); 11 of 11 orthologous groups present.

- MurA, UDP-N-acetylglucosamine enolpyruvyl transferase (COG0766; EC 2.5.1.7): J9874_RS14755 (WP_067427517.1, 419 aa)
- MurB, UDP-N-acetylmuramate dehydrogenase (COG0812; 1.3.1.98): J9874_RS00925 (WP_187487202.1, 345 aa)
- MurC, UDP-N-acetylmuramate-alanine ligase (COG0773; EC 6.3.2.8): J9874_RS01920 (WP_067433908.1, 450 aa), J9874_RS13440 (WP_187485863.1, 490 aa)
- MurD, UDP-N-acetylmuramoylalanine-D-glutamate ligase (COG0771; EC 6.3.2.9): J9874_RS13455 (WP_209500558.1, 438 aa)
- MurE, UDP-N-acetylmuramyl tripeptide synthase (COG0769; EC 6.3.2.13): J9874_RS13470 (WP_225700997.1, 495 aa)
- MurF, UDP-N-acetylmuramyl pentapeptide synthase (COG0770; EC 6.3.2.10): J9874_RS13465 (WP_225700996.1, 453 aa)
- Rfe, UDP-N-acetylmuramyl pentapeptide phosphotransferase/UDP-N-acetylglucosamine-1-phosphate transferase (COG0472; EC 2.7.8.13): J9874_RS00495 (WP_067434656.1, 360 aa), J9874_RS13460 (WP_067427953.1, 360 aa)
- MurG, UDP-N-acetylglucosamine:LPS N-acetylglucosamine transferase (COG0707; EC 2.4.1.227): J9874_RS13445 (WP_067427959.1, 352 aa)
- MurI, Glutamate racemase (COG0796; EC 5.1.1.3): J9874_RS16480 (WP_187488647.1, 284 aa)
- DdlA, D-alanine-D-alanine ligase (COG1181; EC 6.3.2.4): J9874_RS13435 (WP_209500554.1, 306 aa)
- Alr, Alanine racemase (COG0787; EC 5.1.1.1): J9874_RS06920 (WP_225701615.1, 356 aa)
